Organism: Marchantia polymorpha
Source: MapMan bin assignment (MapMan store resource 538)

Genes assigned to this bin (1):
- mapoly0102s0034

MapMan bin: RNA processing > RNA modification > RNA 5'-end processing > RNA cap hypermethylation > trimethylguanosine synthase (TGS1)
Identifier: 16.2.1.4.1
Parent bin: RNA processing > RNA modification > RNA 5'-end processing > RNA cap hypermethylation
